AGORA2 Acinetobacter johnsonii ANC 3681: Steroid metabolism
Organism: Acinetobacter johnsonii ANC 3681
4 reactions and 7 genes.

1. 5alpha-cholestan-3-one:NADP+ delta7-oxidoreductase (ACDOR)
   5alpha-Cholestan-3-one + NADP+ <=> 4-Cholesten-3-one + H+ + NADPH  (cytosol)
   Genes: benD [WP_004979736.1]

2. 3alpha,7alpha,24-trihydroxy-5beta-cholestanoyl-CoA oxidoreductase (NAD) (CE5166OR)
   25(S)-trihydroxycoprostanoyl-CoA + NAD+ <=> 3a,7a-Dihydroxy-5b-24-oxocholestanoyl-CoA + H+ + NADH  (cytosol)
   Genes: F946_RS10370 or F946_RS13365 or F946_RS10605 or fadB [F946_RS02810]

3. ergosterol:NADP+ D24(241)-oxidoreductase (ERGTLOR)
   Ergosterol + NADP+ <=> Ergosta-5,7,22,24,(28)-tetraen-3beta-ol + H+ + NADPH  (cytosol)
   Genes: F946_RS11840 [WP_004982593.1]

4. Steryl-Sulfatase (STS1), EC 3.1.6.2
   3beta-hydroxyandrost-5-en-17-one 3-sulfate(1-) + H2O => 3beta-hydroxyandrost-5-en-17-one + H+ + sulfate  (cytosol)
   Genes: F946_RS14085

Genes: benD, F946_RS10370, F946_RS13365, F946_RS10605, fadB, F946_RS11840, F946_RS14085